Murein Biosynthesis in Dictyoglomus thermophilum H 6 12 H 6 12 ATCC 35947
Subsystem of EMBL GEMs Dictyoglomus thermophilum H 6 12 H 6 12 ATCC 35947, a genome-scale metabolic model of Dictyoglomus thermophilum H 6 12 H 6 12 ATCC 35947. It holds 3 reactions and 2 genes.
The model file names no subsystems; reactions are grouped by the subsystem or pathway that their identifiers have in BiGG, VMH, KEGG or MetaCyc, so a group may be only a fragment of its pathway.

reaction | equation | compartment | EC | gene rule | PMID
MDDCP5pp: Murein D,D-carboxypeptidase (murein5p3p) (periplasm) | H2O + Two linked disacharide pentapeptide and tripeptide murein units (uncrosslinked, middle of chain) → D-Alanine + Two linked disacharide tetrapeptide and tripeptide murein units (uncrosslinked, middle of chain) | periplasm | 3.4.16.4 | - | -
MPTG: Murein polymerizing transglycosylase | 2 Undecaprenyl-diphospho-N-acetylmuramoyl-(N-acetylglucosamine)-L-ala-D-glu-meso-2,6-diaminopimeloyl-D-ala-D-ala [cytosol] → 2 H+ [cytosol] + 2 Undecaprenyl diphosphate [cytosol] + Two linked disacharide pentapeptide murein units (uncrosslinked, middle of chain) [periplasm] | several | - | WP_012548474.1 | -
MCTP1Bpp: Murein crosslinking transpeptidase 1B:(A2pm->A2pm) (periplasm) | Two linked disacharide pentapeptide murein units (uncrosslinked, middle of chain) → D-Alanyl-D-alanine + Two disacharide linked murein units, pentapeptide corsslinked tripeptide (A2pm->A2pm) (middle of chain) | periplasm | - | WP_012547701.1 | -